Pathway: Phenylalanine metabolism - Egibacter rhizosphaerae
KEGG pathway erz00360
Organism: Egibacter rhizosphaerae (Prokaryotes > Bacteria > Actinomycetota > Egibacter)
The steps and any description are KEGG's general ones. This genome's genes are matched to them by orthology.
Class: Metabolism > Amino acid metabolism

## Reactions
* trans-Cinnamate => cis-3-(3-Carboxyethenyl)-3,5-cyclohexadiene-1,2-diol. trans-Cinnamate + Oxygen + NADH + H+ <=> cis-3-(3-Carboxyethenyl)-3,5-cyclohexadiene-1,2-diol + NAD+ (R06783, EC 1.14.12.19). Catalysed by 3-phenylpropionate/trans-cinnamate dioxygenase ferredoxin reductase component: ER308_16145; 3-phenylpropionate/trans-cinnamate dioxygenase ferredoxin component: ER308_18760.
* trans-3-Hydroxycinnamate => trans-2,3-Dihydroxycinnamate. trans-3-Hydroxycinnamate + Oxygen + NADH + H+ <=> trans-2,3-Dihydroxycinnamate + H2O + NAD+ (R06787, EC 1.14.13.127). Catalysed by 3-(3-hydroxy-phenyl)propionate hydroxylase: ER308_06560.
* 4-Hydroxy-2-oxopentanoate => Acetaldehyde. Acetaldehyde + Pyruvate <=> 4-Hydroxy-2-oxopentanoate (R00750, EC 4.1.3.39). Catalysed by 4-hydroxy 2-oxovalerate aldolase: dmpG (ER308_02425).
* Acetaldehyde <=> Acetyl-CoA. Acetaldehyde + CoA + NAD+ <=> Acetyl-CoA + NADH + H+ (R00228, EC 1.2.1.10). Catalysed by acetaldehyde dehydrogenase: ER308_02430.
* 2-(1,2-Epoxy-1,2-dihydrophenyl)acetyl-CoA <=> 2-Oxepin-2(3H)-ylideneacetyl-CoA (R09837, EC 5.3.3.18). Catalysed by 2-(1,2-epoxy-1,2-dihydrophenyl)acetyl-CoA isomerase: ER308_00600.
* 3-Oxo-5,6-dehydrosuberyl-CoA => 5-Carboxy-2-pentenoyl-CoA. 3-Oxo-5,6-dehydrosuberyl-CoA + CoA <=> 5-Carboxy-2-pentenoyl-CoA + Acetyl-CoA (R09839, EC 2.3.1.223). Catalysed by 2-(1,2-epoxy-1,2-dihydrophenyl)acetyl-CoA isomerase: ER308_00600.
* 5-Carboxy-2-pentenoyl-CoA => (3S)-3-Hydroxyadipyl-CoA. 5-Carboxy-2-pentenoyl-CoA + H2O <=> (3S)-3-Hydroxyadipyl-CoA (R06942, EC 4.2.1.17). Catalysed by enoyl-CoA hydratase: ER308_08240.
* (3S)-3-Hydroxyadipyl-CoA => 3-Oxoadipyl-CoA. (3S)-3-Hydroxyadipyl-CoA + NAD+ <=> 3-Oxoadipyl-CoA + NADH + H+ (R06941, EC 1.1.1.157). Catalysed by 3-hydroxybutyryl-CoA dehydrogenase: ER308_02335.
* 3-(3-Hydroxyphenyl)propanoic acid => 3-(2,3-Dihydroxyphenyl)propanoate. 3-(3-Hydroxyphenyl)propanoic acid + Oxygen + NADH + H+ <=> 3-(2,3-Dihydroxyphenyl)propanoate + H2O + NAD+ (R06786, EC 1.14.13.127). Catalysed by 3-(3-hydroxy-phenyl)propionate hydroxylase: ER308_06560.
* Phenylpropanoate => cis-3-(Carboxy-ethyl)-3,5-cyclo-hexadiene-1,2-diol. Phenylpropanoate + Oxygen + NADH + H+ <=> cis-3-(Carboxy-ethyl)-3,5-cyclo-hexadiene-1,2-diol + NAD+ (R06782, EC 1.14.12.19). Catalysed by 3-phenylpropionate/trans-cinnamate dioxygenase ferredoxin reductase component: ER308_16145; 3-phenylpropionate/trans-cinnamate dioxygenase ferredoxin component: ER308_18760.
* Phenylpyruvate <=> L-Phenylalanine. L-Phenylalanine + 2-Oxoglutarate <=> Phenylpyruvate + L-Glutamate (R00694, EC 2.6.1.1, 2.6.1.9). Catalysed by aspartate aminotransferase: ER308_13215, ER308_00830; histidinol-phosphate aminotransferase: hisC (ER308_21120), hisC (ER308_09930).
* D-Phenylalanine => Phenylpyruvate. D-Phenylalanine + H2O + Quinone <=> Phenylpyruvate + Ammonia + Hydroquinone (R01374, EC 1.4.5.1). Catalysed by D-amino-acid dehydrogenase: ER308_09065.
* 2-Phenylacetamide => Phenylacetic acid. 2-Phenylacetamide + H2O <=> Phenylacetic acid + Ammonia (R02540, EC 3.5.1.4). Catalysed by amidase: ER308_08410.
* L-Phenylalanine => Phenethylamine. L-Phenylalanine <=> Phenethylamine + CO2 (R00699, EC 4.1.1.28). Catalysed by aromatic-L-amino-acid/L-tryptophan decarboxylase: ER308_20200.
